# Chloroalkane and chloroalkene degradation - Bifidobacterium adolescentis ATCC 15703
KEGG pathway bad00625
Organism: Bifidobacterium adolescentis ATCC 15703 (Prokaryotes > Bacteria > Actinomycetota > Bifidobacterium)
Derived from the reference map by orthology, which does not show that the pathway is active here.
Class: Metabolism > Xenobiotics biodegradation and metabolism

## Reactions
Chloroacetic acid => Glycolate. Chloroacetic acid + H2O <=> Glycolate + Hydrochloric acid (R05287, EC 3.8.1.2). Catalysed by 2-haloacid dehalogenase: BAD_0768.
trans-3-Chloro-2-propene-1-ol => trans-3-Chloroallyl aldehyde. trans-3-Chloro-2-propene-1-ol + NAD+ <=> trans-3-Chloroallyl aldehyde + NADH + H+ (R05233, EC 1.1.1.1). Catalysed by acetaldehyde dehydrogenase / alcohol dehydrogenase: BAD_0319.
cis-3-Chloro-2-propene-1-ol => cis-3-Chloroallyl aldehyde. cis-3-Chloro-2-propene-1-ol + NAD+ <=> cis-3-Chloroallyl aldehyde + NADH + H+ (R05234, EC 1.1.1.1). Catalysed by acetaldehyde dehydrogenase / alcohol dehydrogenase: BAD_0319.
